# Pantothenate and CoA biosynthesis - Lactobacillus mulieris
KEGG pathway lmul00770
Organism: Lactobacillus mulieris (Prokaryotes > Bacteria > Bacilli > Lactobacillus)
The steps and any description are KEGG's general ones. This genome's genes are matched to them by orthology.
Only part of this genome's gene assignments is listed here.
Class: Metabolism > Metabolism of cofactors and vitamins

Coenzyme A biosynthesis, pantothenate => CoA (module M00120, partly present):
(1) Pantothenate => D-4'-Phosphopantothenate. ATP + Pantothenate <=> ADP + D-4'-Phosphopantothenate (R03018, EC 2.7.1.33). Catalysed by type I pantothenate kinase: coaA (PUW59_01185).
(2) D-4'-Phosphopantothenate => (R)-4'-Phosphopantothenoyl-L-cysteine. Reaction R04230 or R04231.
(3) (R)-4'-Phosphopantothenoyl-L-cysteine => Pantetheine 4'-phosphate. Reaction R03269.
(4) Pantetheine 4'-phosphate <=> Dephospho-CoA. ATP + Pantetheine 4'-phosphate <=> Diphosphate + Dephospho-CoA (R03035, EC 2.7.7.3). Catalysed by pantetheine-phosphate adenylyltransferase: coaD (PUW59_03335).
(5) Dephospho-CoA => CoA. ATP + Dephospho-CoA <=> ADP + CoA (R00130, EC 2.7.1.24). Catalysed by dephospho-CoA kinase: coaE (PUW59_02350).

Further reactions:
* Pantetheine => Pantetheine 4'-phosphate. ATP + Pantetheine <=> ADP + Pantetheine 4'-phosphate (R02971, EC 2.7.1.33). Catalysed by type I pantothenate kinase: coaA.
* N-((R)-Pantothenoyl)-L-cysteine => (R)-4'-Phosphopantothenoyl-L-cysteine. ATP + N-((R)-Pantothenoyl)-L-cysteine <=> ADP + (R)-4'-Phosphopantothenoyl-L-cysteine (R04391, EC 2.7.1.33). Catalysed by type I pantothenate kinase: coaA.
